EMBL GEMs Algoriphagus alkaliphilus DSM 22703: Lipopolysaccharide Biosynthesis / Recycling
Organism: Algoriphagus alkaliphilus DSM 22703
11 reactions and 10 genes.
The model file names no subsystems; reactions are grouped by the subsystem or pathway that their identifiers have in BiGG, VMH, KEGG or MetaCyc, so a group may be only a fragment of its pathway.

1. 3-deoxy -D-manno-octulosonic -acid 8-phosphate synthase (KDOPS), EC 2.5.1.55
   D-Arabinose 5-phosphate + H2O + Phosphoenolpyruvate -> 3-Deoxy-D-manno-octulosonate 8-phosphate + Phosphate  (cytosol)
   Genes: WP_092729231.1

2. 3-deoxy-manno-octulosonate-8-phosphatase (KDOPP), EC 3.1.3.45
   H2O + 3-Deoxy-D-manno-octulosonate 8-phosphate -> 3-Deoxy-D-manno-2-octulosonate + Phosphate  (cytosol)
   Genes: WP_092729232.1

3. 3-deoxy-manno-octulosonate cytidylyltransferase (KDOCT2), EC 2.7.7.38
   CTP + 3-Deoxy-D-manno-2-octulosonate -> CMP-3-deoxy-D-manno-octulosonate + Diphosphate  (cytosol)
   Genes: WP_092732312.1

4. 3-deoxy-D-manno-octulosonic acid transferase (MOAT), EC 2.4.99.12
   CMP-3-deoxy-D-manno-octulosonate + 2,3,2'3'-Tetrakis(beta-hydroxymyristoyl)-D-glucosaminyl-1,6-beta-D-glucosamine 1,4'-bisphosphate -> CMP + H+ + KDO-lipid IV(A)  (cytosol)
   Genes: WP_092729709.1

5. 3-deoxy-D-manno-octulosonic acid transferase (MOAT2), EC 2.4.99.13
   CMP-3-deoxy-D-manno-octulosonate + KDO-lipid IV(A) -> CMP + H+ + KDO(2)-lipid IV(A)  (cytosol)
   Genes: WP_092729709.1

6. UDP-N-acetylglucosamine acyltransferase (UAGAAT), EC 2.3.1.129
   (R)-3-Hydroxytetradecanoyl-[acyl-carrier protein] + UDP-N-acetyl-D-glucosamine <-> Acyl carrier protein + UDP-3-O-(3-hydroxytetradecanoyl)-N-acetylglucosamine  (cytosol)
   Genes: WP_092730593.1

7. UDP-3-O-acetylglucosamine deacetylase (UHGADA), EC 3.5.1.108
   H2O + UDP-3-O-(3-hydroxytetradecanoyl)-N-acetylglucosamine -> Acetate + UDP-3-O-(3-hydroxytetradecanoyl)-D-glucosamine  (cytosol)
   Genes: WP_092730592.1

8. UDP-3-O-(3-hydroxymyristoyl)glucosamine acyltransferase (U23GAAT), EC 2.3.1.191
   (R)-3-Hydroxytetradecanoyl-[acyl-carrier protein] + UDP-3-O-(3-hydroxytetradecanoyl)-D-glucosamine -> Acyl carrier protein + H+ + UDP-2,3-bis(3-hydroxytetradecanoyl)glucosamine  (cytosol)
   Genes: WP_092730590.1

9. Lipid A disaccaride synthase (LPADSS), EC 2.4.1.182
   2,3-Bis(3-hydroxytetradecanoyl)-beta-D-glucosaminyl 1-phosphate + UDP-2,3-bis(3-hydroxytetradecanoyl)glucosamine -> H+ + Lipid A Disaccharide + UDP  (cytosol)
   Genes: WP_092733824.1

10. Tetraacyldisaccharide 4'kinase (TDSK), EC 2.7.1.130
   ATP + Lipid A Disaccharide -> ADP + H+ + 2,3,2'3'-Tetrakis(beta-hydroxymyristoyl)-D-glucosaminyl-1,6-beta-D-glucosamine 1,4'-bisphosphate  (cytosol)
   Genes: WP_092730727.1

11. UDP-sugar hydrolase (USHD), EC 3.6.1.54
   H2O + UDP-2,3-bis(3-hydroxytetradecanoyl)glucosamine -> 2 H+ + 2,3-Bis(3-hydroxytetradecanoyl)-beta-D-glucosaminyl 1-phosphate + UMP  (cytosol)
   Genes: WP_092730970.1

Genes: WP_092732312.1, WP_092729232.1, WP_092729231.1, WP_092733824.1, WP_092729709.1, WP_092730727.1, WP_092730590.1, WP_092730593.1, WP_092730592.1, WP_092730970.1